# Protein translocation > nucleus > nucleocytoplasmic transport > cargo receptor activities > import karyopherin (IMPA)

Organism: Brassica oleracea
Source: MapMan bin assignment (PLAZA 5.0)

Genes assigned to this bin (11):
BolC2t11791H BolC3t16087H BolC5t34809H BolC2t06075H BolC5t28921H BolC5t29486H BolC1t02625H BolC8t48896H BolC7t45290H BolC8t48336H BolC2t09893H

Identifier: 23.5.1.2.1
Parent bin: Protein translocation > nucleus > nucleocytoplasmic transport > cargo receptor activities
